MapMan bin: Vesicle trafficking > post-Golgi trafficking > vesicle tethering
Species: Solanum lycopersicum
Database: MapMan bin assignment (PLAZA 5.0)
Identifier: 22.3.4
Parent bin: Vesicle trafficking > post-Golgi trafficking
Child terms with annotated genes: Vesicle trafficking > post-Golgi trafficking > vesicle tethering > RAB-GTPase activities (55); Vesicle trafficking > post-Golgi trafficking > vesicle tethering > Golgin-mediated tethering (8); Vesicle trafficking > post-Golgi trafficking > vesicle tethering > RAB-GTPase activation (22); Vesicle trafficking > post-Golgi trafficking > vesicle tethering > RAB-GTPase guanyl-nucleotide exchange (1); Vesicle trafficking > post-Golgi trafficking > vesicle tethering > RAB-GTPase membrane association (17); Vesicle trafficking > post-Golgi trafficking > vesicle tethering > RAB5-RAB7-dependent pathway (10); Vesicle trafficking > post-Golgi trafficking > vesicle tethering > TRAPP-II complex-specific components (5); Vesicle trafficking > post-Golgi trafficking > vesicle tethering > TRAPP-III-complex-specific components (3); Vesicle trafficking > post-Golgi trafficking > vesicle tethering > GARP/EARP complexes (5); Vesicle trafficking > post-Golgi trafficking > vesicle tethering > HOPS/CORVET tethering complexes (10)

Vesicle trafficking > post-Golgi trafficking > vesicle tethering > RAB-GTPase activities (55):
- LOC101260347 (ras-related protein Rab2BV)
- ER43 (ethylene-responsive small GTP-binding protein)
- LOC101250639 (ras-related protein RABA2a)
- LOC101253324 (ras-related protein RABB1c)
- LOC101254053 (ras-related protein RABA1d)
- LOC101256357 (ras-related protein RABA1f)
- LOC101260785 (ras-related protein RABA4a-like)
- LOC101247094 (ras-related protein RABF2a)
- LOC101262581 (ras-related protein RABC2a-like)
- Solyc07g053480.4
- LOC101262189 (ras-related protein RABH1e-like)
- LOC101257123 (ras-related protein RABB1b)
- LOC101255135 (ras-related protein Rab-1A)
- LOC101245584 (ras-related protein RABH1b)
- LOC101255401 (ras-related protein RABH1e)
- LOC101252329 (ras-related protein RABA1f-like)
- LOC101258315 (ras-related protein RABA4d-like)
- LOC101261599 (ras-related protein Rab7)
- LOC101247904 (ras-related protein Rab11D)
- ypt2 (GTP-binding protein)
- Solyc04g051680.4
- Solyc01g103380.4
- Rab1A (small GTP-binding protein)
- LOC101255914 (ras-related protein RABC2a)
- LOC101261857 (ras-related protein RABA5e)
- LOC101264460 (ras-related protein RGP1)
- LOC101252882 (ras-related protein RABD2a)
- LOC101259980 (ras-related protein RABA3)
- LOC101260861 (ras-related protein RABA5b)
- LOC101261973 (ras-related protein RHN1)
- LOC101245117 (ras-related protein RABF1)
- LOC101257258 (ras-related protein RABC1)
- LOC101268402 (ras-related protein Rab11A)
- LOC101254361 (ras-related protein RABA1f)
- LOC101265393 (ras-related protein RHN1)
- LOC101263553 (ras-related protein RABG3f)
- Rab1C (small GTP-binding protein)
- LOC101264577 (ras-related protein RABE1c)
- LOC101248300 (ras-related protein RABA5a)
- Rab1B (small GTP-binding protein)
- LOC104648091 (ras-related protein Rab-2-A-like)
- LOC101251092 (ras-related protein RABA2b-like)
- Solyc10g086310.1
- LOC101257955 (ras-related protein Rab7)
- Solyc07g056150.4
- LOC101256455 (ras-related protein Rab11B)
- Solyc11g012460.3
- LOC101263286 (ras-related protein RABB1c)
- LOC101258042 (ras-related protein RABA2b-like)
- Solyc06g005350.3
- Solyc03g118820.4
- Rab11a (Rab11 GTPase)
- LOC101267450 (ras-related protein RABA5c)
- LOC101267153 (ras-related protein RABE1a)
- LOC101250669 (ras-related protein RABA4d)

Vesicle trafficking > post-Golgi trafficking > vesicle tethering > Golgin-mediated tethering (8):
LOC101247258, LOC101249736, LOC101254258, LOC101257537, LOC101266645, Solyc02g075610.4, Solyc02g084490.1, Solyc08g081410.3

Vesicle trafficking > post-Golgi trafficking > vesicle tethering > RAB-GTPase activation (22):
- LOC101243683 (rab GTPase-activating protein 22)
- LOC101244685 (rab3 GTPase-activating protein non-catalytic subunit)
- LOC101250774 (uncharacterized LOC101250774)
- LOC101251919 (TBC1 domain family protein)
- LOC101254845 (rab GTPase-activating protein 22)
- LOC101255750 (uncharacterized LOC101255750)
- LOC101256081 (uncharacterized LOC101256081)
- LOC101256842 (uncharacterized LOC101256842)
- LOC101258656 (uncharacterized LOC101258656)
- LOC101259814 (uncharacterized LOC101259814)
- LOC101260951 (TBC domain-containing protein C1952.17c)
- LOC101261487 (rab GTPase-activating protein 22)
- LOC101262565 (putative plant adhesion protein)
- LOC101263416 (rab GTPase-activating protein 22)
- LOC101263918 (uncharacterized LOC101263918)
- LOC101265340 (rab GTPase-activating protein 22)
- LOC101268585 (uncharacterized LOC101268585)
- Solyc02g014450.3
- Solyc03g058470.3
- Solyc07g064230.4
- Solyc09g007160.4
- Solyc09g092070.4

Vesicle trafficking > post-Golgi trafficking > vesicle tethering > RAB-GTPase guanyl-nucleotide exchange (1):
Solyc11g019960.2

Vesicle trafficking > post-Golgi trafficking > vesicle tethering > RAB-GTPase membrane association (17):
- LOC101256799 (PRA1 family protein A1)
- LOC101263325 (PRA1 family protein B3)
- Solyc01g097230.4
- GDI1 (Rab-GDP dissociation inhibitor)
- LOC101247700 (geranylgeranyl transferase type-2 subunit beta 1)
- LOC101259410 (guanosine nucleotide diphosphate dissociation inhibitor 2)
- Solyc09g083320.1
- LOC101256240 (rab escort protein 1)
- LOC101247306 (geranylgeranyl transferase type-2 subunit beta 1-like)
- Solyc03g121460.1
- LOC101245109 (PRA1 family protein B4)
- Solyc09g066000.1
- LOC101257956 (geranylgeranyl transferase type-2 subunit alpha 1)
- LOC101258389 (PRA1 family protein G2)
- LOC101251955 (PRA1 family protein H)
- LOC101265186 (PRA1 family protein A1-like)
- LOC101261051 (guanosine nucleotide diphosphate dissociation inhibitor 2)

Vesicle trafficking > post-Golgi trafficking > vesicle tethering > RAB5-RAB7-dependent pathway (10):
LOC101245117, LOC101261973, LOC101247822, Solyc03g116830.4, LOC101247094, Solyc08g042130.2, LOC101252654, LOC101253937, LOC101256369, LOC101265393

Vesicle trafficking > post-Golgi trafficking > vesicle tethering > TRAPP-II complex-specific components (5):
- LOC101249022 (uncharacterized LOC101249022)
- LOC101266526 (trafficking protein particle complex II-specific subunit 120 homolog)
- LOC101247141 (trafficking protein particle complex II-specific subunit 130 homolog)
- LOC101244236 (trafficking protein particle complex subunit 2-like protein)
- LOC101256773 (uncharacterized LOC101256773)

Vesicle trafficking > post-Golgi trafficking > vesicle tethering > TRAPP-III-complex-specific components (3):
LOC101248779, LOC101264146, LOC101267189

Vesicle trafficking > post-Golgi trafficking > vesicle tethering > GARP/EARP complexes (5):
- LOC101268609 (vacuolar protein sorting-associated protein 51 homolog)
- LOC101266728 (vacuolar protein sorting-associated protein 51 homolog)
- LOC101256582 (vacuolar protein sorting-associated protein 53 A)
- LOC101244137 (vacuolar protein sorting-associated protein 52 A-like)
- Solyc02g030110.2

Vesicle trafficking > post-Golgi trafficking > vesicle tethering > HOPS/CORVET tethering complexes (10):
- Solyc05g044610.3
- LOC101250423 (protein VACUOLELESS1)
- LOC101265892 (vacuolar protein sorting-associated protein 41 homolog)
- LOC101246251 (vacuolar sorting protein 18)
- LOC101266347 (vacuolar sorting protein 39-like)
- LOC101263813 (vacuolar protein-sorting-associated protein 33 homolog)
- tVPS41 (VPS41)
- Solyc05g015210.4
- LOC101255601 (vacuolar protein-sorting-associated protein 11 homolog)
- LOC101260684 (vacuolar sorting protein 39)
